EMBL GEMs Aeromicrobium erythreum AR18: Cell Envelope Biosynthesis
Organism: Aeromicrobium erythreum AR18
60 reactions and 43 genes.
The model file names no subsystems; reactions are grouped by the subsystem or pathway that their identifiers have in BiGG, VMH, KEGG or MetaCyc, so a group may be only a fragment of its pathway.

1. D-alanine-D-alanine ligase (reversible) (ALAALAr), EC 6.3.2.4
   2 D-Alanine + ATP <-> ADP + D-Alanyl-D-alanine + H+ + Phosphate  (cytosol)
   Genes: WP_067858270.1 or WP_067858639.1

2. UDP-N-acetylmuramoyl-L-alanyl-D-glutamyl-meso-2,6-diaminopimeloyl-D-alanyl-D-alanine synthetase (UGMDDS), EC 6.3.2.10
   D-Alanyl-D-alanine + ATP + UDP-N-acetylmuramoyl-L-alanyl-D-gamma-glutamyl-meso-2,6-diaminopimelate -> ADP + H+ + Phosphate + UDP-N-acetylmuramoyl-L-alanyl-D-glutamyl-meso-2,6-diaminopimeloyl-D-alanyl-D-alanine  (cytosol)
   Genes: WP_067858287.1

3. Phospho-N-acetylmuramoyl-pentapeptide-transferase (meso-2,6-diaminopimelate) (PAPPT3), EC 2.7.8.13
   Undecaprenyl phosphate + UDP-N-acetylmuramoyl-L-alanyl-D-glutamyl-meso-2,6-diaminopimeloyl-D-alanyl-D-alanine -> Undecaprenyl-diphospho-N-acetylmuramoyl-L-alanyl-D-glutamyl-meso-2,6-diaminopimeloyl-D-alanyl-D-alanine + UMP  (cytosol)
   Genes: WP_067858284.1

4. UDP-N-acetylglucosamine-N-acetylmuramyl-(pentapeptide)pyrophosphoryl-undecaprenol N-acetylglucosamine transferase (UAGPT3), EC 2.4.1.227
   UDP-N-acetyl-D-glucosamine + Undecaprenyl-diphospho-N-acetylmuramoyl-L-alanyl-D-glutamyl-meso-2,6-diaminopimeloyl-D-alanyl-D-alanine -> H+ + Undecaprenyl-diphospho-N-acetylmuramoyl-(N-acetylglucosamine)-L-ala-D-glu-meso-2,6-diaminopimeloyl-D-ala-D-ala + UDP  (cytosol)
   Genes: WP_067858276.1

5. Ethanolamine ammonia-lyase (ETHAAL), EC 4.3.1.7
   Ethanolamine -> Acetaldehyde + Ammonium  (cytosol)
   Genes: WP_067854827.1 and WP_083516233.1

6. Fatty-acid-CoA ligase (decanoate transport via vectoral Co-A coupling) (FACOAL100t2pp)
   ATP [cytosol] + CoA [cytosol] + Decanoate (n-C10:0) [periplasm] + H+ [periplasm] -> AMP [cytosol] + Decanoyl-CoA (n-C10:0CoA) [cytosol] + H+ [cytosol] + Diphosphate [cytosol]
   Genes: WP_067853540.1 or WP_067855677.1 or WP_067858718.1 or WP_067860202.1 or WP_067860434.1 or WP_083516216.1

7. Fatty-acid-CoA thioesterase (decanoate) (FACOAE100), EC 3.1.2.2
   Decanoyl-CoA (n-C10:0CoA) + H2O -> CoA + Decanoate (n-C10:0) + H+  (cytosol)
   Genes: WP_067857762.1

8. Acyl-[acyl-carrier-protein] synthetase  (n-C10:0) (AACPS8), EC 6.2.1.20
   Acyl carrier protein + ATP + Decanoate (n-C10:0) -> AMP + Decanoyl-ACP (n-C10:0ACP) + Diphosphate  (cytosol)
   Genes: WP_083516242.1

9. 3-oxoacyl-[acyl-carrier-protein] synthase (n-C12:0) (3OAS120), EC 2.3.1.86
   Decanoyl-ACP (n-C10:0ACP) + H+ + Malonyl-[acyl-carrier protein] -> 3-Oxododecanoyl-[acyl-carrier protein] + Acyl carrier protein + CO2  (cytosol)

10. 3-oxoacyl-[acyl-carrier-protein] reductase (n-C12:0) (3OAR120), EC 2.3.1.86
   3-Oxododecanoyl-[acyl-carrier protein] + H+ + NADPH <-> (R)-3-Hydroxydodecanoyl-[acyl-carrier protein] + NADP+  (cytosol)
   Genes: WP_067855123.1 or WP_067855136.1 or WP_067857756.1 or WP_067860204.1

11. Acyl-[acyl-carrier-protein] synthetase  (n-C16:0) (AACPS3), EC 6.2.1.20
   Acyl carrier protein + ATP + Hexadecanoate (n-C16:0) -> AMP + Palmitoyl-ACP (n-C16:0ACP) + Diphosphate  (cytosol)
   Genes: WP_083516242.1

12. Acyl-[acyl-carrier-protein] synthetase  (n-C18:1) (AACPS5)
   Acyl carrier protein + ATP + Octadecenoate (n-C18:1) -> AMP + Cis-octadec-11-enoyl-[acyl-carrier protein] (n-C18:1) + Diphosphate  (cytosol)
   Genes: WP_083516242.1

13. Acyl-[acyl-carrier-protein] synthetase  (n-C18:0) (AACPS6), EC 6.2.1.20
   Acyl carrier protein + ATP + Octadecanoate (n-C18:0) -> AMP + Octadecanoyl-ACP (n-C18:0ACP) + Diphosphate  (cytosol)
   Genes: WP_083516242.1

14. Fatty-acid-CoA ligase (dodecanoate transport via vectoral Co-A coupling) (FACOAL120t2pp)
   ATP [cytosol] + CoA [cytosol] + Dodecanoate (n-C12:0) [periplasm] + H+ [periplasm] -> AMP [cytosol] + Dodecanoyl-CoA (n-C12:0CoA) [cytosol] + H+ [cytosol] + Diphosphate [cytosol]
   Genes: WP_067853540.1 or WP_067855677.1 or WP_067858718.1 or WP_067860202.1 or WP_067860434.1 or WP_083516216.1

15. Fatty-acid-CoA thioesterase (dodecanoate) (FACOAE120), EC 3.1.2.2
   Dodecanoyl-CoA (n-C12:0CoA) + H2O -> CoA + Dodecanoate (n-C12:0) + H+  (cytosol)
   Genes: WP_067857762.1

16. Fatty-acid-CoA ligase (tetradecanoate transport via vectoral Co-A coupling) (FACOAL140t2pp)
   ATP [cytosol] + CoA [cytosol] + H+ [periplasm] + Tetradecanoate (n-C14:0) [periplasm] -> AMP [cytosol] + H+ [cytosol] + Diphosphate [cytosol] + Tetradecanoyl-CoA (n-C14:0CoA) [cytosol]
   Genes: WP_067853540.1 or WP_067855677.1 or WP_067858718.1 or WP_067860202.1 or WP_067860434.1 or WP_083516216.1

17. Fatty-acid-CoA thioesterase (tetradecanoate) (FACOAE140), EC 3.1.2.2
   H2O + Tetradecanoyl-CoA (n-C14:0CoA) -> CoA + H+ + Tetradecanoate (n-C14:0)  (cytosol)
   Genes: WP_067857762.1

18. Fatty-acid-CoA ligase (tetradecenoate transport via vectoral Co-A coupling) (FACOAL141t2pp)
   ATP [cytosol] + CoA [cytosol] + H+ [periplasm] + Tetradecenoate (n-C14:1) [periplasm] -> AMP [cytosol] + H+ [cytosol] + Diphosphate [cytosol] + Tetradecenoyl-CoA (n-C14:1CoA) [cytosol]
   Genes: WP_067853540.1 or WP_067855677.1 or WP_067860434.1 or WP_083516216.1

19. Fatty-acid-CoA thioesterase (tetradecenoate) (FACOAE141)
   H2O + Tetradecenoyl-CoA (n-C14:1CoA) -> CoA + H+ + Tetradecenoate (n-C14:1)  (cytosol)
   Genes: WP_067857762.1

20. Fatty-acid-CoA ligase (hexadecanoate transport via vectoral Co-A coupling) (FACOAL160t2pp)
   ATP [cytosol] + CoA [cytosol] + H+ [periplasm] + Hexadecanoate (n-C16:0) [periplasm] -> AMP [cytosol] + H+ [cytosol] + Palmitoyl-CoA (n-C16:0CoA) [cytosol] + Diphosphate [cytosol]
   Genes: WP_067853540.1 or WP_067855677.1 or WP_067858718.1 or WP_067860202.1 or WP_067860434.1 or WP_083516216.1

21. Fatty-acid-CoA thioesterase (hexadecanoate) (FACOAE160), EC 3.1.2.22
   H2O + Palmitoyl-CoA (n-C16:0CoA) -> CoA + H+ + Hexadecanoate (n-C16:0)  (cytosol)
   Genes: WP_067857762.1

22. Fatty-acid-CoA ligase (hexadecenoate transport via vectoral Co-A coupling) (FACOAL161t2pp)
   ATP [cytosol] + CoA [cytosol] + H+ [periplasm] + Hexadecenoate (n-C16:1) [periplasm] -> AMP [cytosol] + H+ [cytosol] + Hexadecenoyl-CoA (n-C16:1CoA) [cytosol] + Diphosphate [cytosol]
   Genes: WP_067853540.1 or WP_067855677.1 or WP_067860434.1 or WP_083516216.1

23. Fatty-acid-CoA thioesterase (hexadecenoate) (FACOAE161)
   H2O + Hexadecenoyl-CoA (n-C16:1CoA) -> CoA + H+ + Hexadecenoate (n-C16:1)  (cytosol)
   Genes: WP_067857762.1

24. Fatty-acid-CoA ligase (octadecanoate transport via vectoral Co-A coupling) (FACOAL180t2pp)
   ATP [cytosol] + CoA [cytosol] + H+ [periplasm] + Octadecanoate (n-C18:0) [periplasm] -> AMP [cytosol] + H+ [cytosol] + Diphosphate [cytosol] + Stearoyl-CoA (n-C18:0CoA) [cytosol]
   Genes: WP_067853540.1 or WP_067855677.1 or WP_067860434.1 or WP_083516216.1

25. Fatty-acid-CoA thioesterase (octadecanoate) (FACOAE180), EC 3.1.2.2
   H2O + Stearoyl-CoA (n-C18:0CoA) -> CoA + H+ + Octadecanoate (n-C18:0)  (cytosol)
   Genes: WP_067857762.1

26. Fatty-acid-CoA ligase (octadecenoate transport via vectoral Co-A coupling) (FACOAL181t2pp)
   ATP [cytosol] + CoA [cytosol] + H+ [periplasm] + Octadecenoate (n-C18:1) [periplasm] -> AMP [cytosol] + H+ [cytosol] + Octadecenoyl-CoA (n-C18:1CoA) [cytosol] + Diphosphate [cytosol]
   Genes: WP_067853540.1 or WP_067855677.1 or WP_067860434.1 or WP_083516216.1

27. Fatty-acid-CoA thioesterase (octadecenoate) (FACOAE181)
   H2O + Octadecenoyl-CoA (n-C18:1CoA) -> CoA + H+ + Octadecenoate (n-C18:1)  (cytosol)
   Genes: WP_067857762.1

28. Fatty-acid-CoA ligase (hexanoate transport via vectoral Co-A coupling) (FACOAL60t2pp)
   ATP [cytosol] + CoA [cytosol] + H+ [periplasm] + Hexanoate (n-C6:0) [periplasm] -> AMP [cytosol] + H+ [cytosol] + Hexanoyl-CoA (n-C6:0CoA) [cytosol] + Diphosphate [cytosol]
   Genes: WP_067853540.1 or WP_067855677.1 or WP_067858718.1 or WP_067860202.1 or WP_067860434.1 or WP_083516216.1

29. Fatty-acid-CoA thioesterase (hexanoate) (FACOAE60)
   H2O + Hexanoyl-CoA (n-C6:0CoA) -> CoA + H+ + Hexanoate (n-C6:0)  (cytosol)
   Genes: WP_067857762.1

30. Fatty-acid-CoA ligase (octanoate transport via vectoral Co-A coupling) (FACOAL80t2pp)
   ATP [cytosol] + CoA [cytosol] + H+ [periplasm] + Octanoate (n-C8:0) [periplasm] -> AMP [cytosol] + H+ [cytosol] + Octanoyl-CoA (n-C8:0CoA) [cytosol] + Diphosphate [cytosol]
   Genes: WP_067853540.1 or WP_067855677.1 or WP_067858718.1 or WP_067860202.1 or WP_067860434.1 or WP_083516216.1

31. Fatty-acid-CoA thioesterase (octanoate) (FACOAE80)
   H2O + Octanoyl-CoA (n-C8:0CoA) -> CoA + H+ + Octanoate (n-C8:0)  (cytosol)
   Genes: WP_067857762.1

32. Glucosamine-1-phosphate N-acetyltransferase (G1PACT), EC 2.3.1.157
   Acetyl-CoA + D-Glucosamine 1-phosphate -> N-Acetyl-D-glucosamine 1-phosphate + CoA + H+  (cytosol)
   Genes: WP_083516263.1

33. UDP-N-acetylglucosamine diphosphorylase (UAGDP), EC 2.7.7.23
   N-Acetyl-D-glucosamine 1-phosphate + H+ + UTP -> Diphosphate + UDP-N-acetyl-D-glucosamine  (cytosol)
   Genes: WP_083516263.1

34. UDP-N-acetylglucosamine 1-carboxyvinyltransferase (UAGCVT), EC 2.5.1.7
   Phosphoenolpyruvate + UDP-N-acetyl-D-glucosamine -> Phosphate + UDP-N-acetyl-3-O-(1-carboxyvinyl)-D-glucosamine  (cytosol)
   Genes: WP_067857415.1

35. UDP-N-acetylenolpyruvoylglucosamine reductase (UAPGR), EC 1.3.1.98
   H+ + NADPH + UDP-N-acetyl-3-O-(1-carboxyvinyl)-D-glucosamine -> NADP+ + UDP-N-acetylmuramate  (cytosol)
   Genes: WP_067854686.1

36. UDP-N-acetylmuramoyl-L-alanine synthetase (UAMAS), EC 6.3.2.8
   L-Alanine + ATP + UDP-N-acetylmuramate -> ADP + H+ + Phosphate + UDP-N-acetylmuramoyl-L-alanine  (cytosol)
   Genes: WP_067858273.1

37. UDP-N-acetylmuramoyl-L-alanyl-D-glutamate synthetase (UAMAGS), EC 6.3.2.9
   ATP + D-Glutamate + UDP-N-acetylmuramoyl-L-alanine -> ADP + H+ + Phosphate + UDP-N-acetylmuramoyl-L-alanyl-D-glutamate  (cytosol)
   Genes: WP_067858281.1

38. UDP-N-acetylmuramoyl-L-alanyl-D-glutamyl-meso-2,6-diaminopimelate synthetase (UAAGDS), EC 6.3.2.13
   Meso-2,6-Diaminoheptanedioate + ATP + UDP-N-acetylmuramoyl-L-alanyl-D-glutamate -> ADP + H+ + Phosphate + UDP-N-acetylmuramoyl-L-alanyl-D-gamma-glutamyl-meso-2,6-diaminopimelate  (cytosol)
   Genes: WP_067861612.1

39. Alpha-D-glucose cytidylyltransferase (G1PCTYT), EC 2.7.7.33
   CTP + D-Glucose 1-phosphate + H+ <-> Diphosphate + CDP-glucose  (cytosol)
   Genes: WP_067860588.1

40. CDP glucose 4 6 dehydratase (CDPGLC46DH), EC 4.2.1.45
   CDP-glucose -> H2O + CDP-4-dehydro-6-deoxy-D-glucose  (cytosol)

41. CDP 4 dehydro 6 deoxyglucose reductase (CDP4D6DGLCRx)
   H+ + NADH + CDP-4-dehydro-6-deoxy-D-glucose -> H2O + NAD+ + CDP-4-dehydro-3-6-dideoxy-D-glucose  (cytosol)

42. CDP abequose synthase (CDPABEQS)
   H+ + NADH + CDP-4-dehydro-3-6-dideoxy-D-glucose -> NAD+ + CDP-abequose  (cytosol)

43. Glucose-1-phosphate thymidylyltransferase (G1PTT), EC 2.7.7.24
   DTTP + D-Glucose 1-phosphate + H+ -> DTDPglucose + Diphosphate  (cytosol)
   Genes: WP_067858860.1 or WP_067860588.1 or WP_067860609.1

44. DTDPglucose 4,6-dehydratase (TDPGDH), EC 4.2.1.46
   DTDPglucose -> DTDP-4-dehydro-6-deoxy-D-glucose + H2O  (cytosol)
   Genes: WP_067858863.1 or WP_067860590.1 or WP_067861688.1

45. DTDP-4-dehydrorhamnose 3,5-epimerase (TDPDRE), EC 5.1.3.13
   DTDP-4-dehydro-6-deoxy-D-glucose -> DTDP-4-dehydro-6-deoxy-L-mannose  (cytosol)
   Genes: WP_067860592.1 or WP_067861931.1

46. DTDP-4-dehydrorhamnose reductase (TDPDRR), EC 1.1.1.133
   DTDP-4-dehydro-6-deoxy-L-mannose + H+ + NADPH -> DTDP-L-rhamnose + NADP+  (cytosol)

47. UTP-glucose-1-phosphate uridylyltransferase (irreversible) (GALUi), EC 2.7.7.9
   D-Glucose 1-phosphate + H+ + UTP -> Diphosphate + UDPglucose  (cytosol)
   Genes: WP_067861750.1

48. UDPglucose 6-dehydrogenase (UDPGD), EC 1.1.1.22
   H2O + 2 NAD+ + UDPglucose -> 3 H+ + 2 NADH + UDP-D-glucuronate  (cytosol)
   Genes: WP_067860558.1

49. Glutamine-fructose-6-phosphate transaminase (GF6PTA), EC 2.6.1.16
   D-Fructose 6-phosphate + L-Glutamine -> D-Glucosamine 6-phosphate + L-Glutamate  (cytosol)
   Genes: WP_067859690.1

50. Phosphoglucosamine mutase (PGAMT), EC 5.4.2.10
   D-Glucosamine 1-phosphate <-> D-Glucosamine 6-phosphate  (cytosol)

51. Glutamate racemase (GLUR), EC 5.1.1.3
   D-Glutamate <-> L-Glutamate  (cytosol)
   Genes: WP_067855715.1

52. Mannose-1-phosphate guanylyltransferase (GDP) (MAN1PT2), EC 2.7.7.22
   GDP + H+ + D-Mannose 1-phosphate -> GDP-D-mannose + Phosphate  (cytosol)
   Genes: WP_067860092.1

53. Myo-inositol 1-phosphatase (MI1PP), EC 3.1.3.25
   H2O + 1D-myo-Inositol 1-phosphate -> Myo-Inositol + Phosphate  (cytosol)
   Genes: WP_067861503.1 or WP_083516309.1 or WP_083516600.1

54. Murein polymerizing transglycosylase (MPTGex)
   2 Undecaprenyl-diphospho-N-acetylmuramoyl-(N-acetylglucosamine)-L-ala-D-glu-meso-2,6-diaminopimeloyl-D-ala-D-ala -> 2 H+ + Two linked disacharide pentapeptide murein units (uncrosslinked, middle of chain) + 2 Undecaprenyl diphosphate  (extracellular space)
   Genes: WP_067853807.1

55. Murein crosslinking transpeptidase 1A:(A2pm->D-ala) (periplasm) (MCTP1Aex)
   Two linked disacharide pentapeptide murein units (uncrosslinked, middle of chain) -> D-Alanine + Two disacharide linked murein units, pentapeptide crosslinked tetrapeptide (A2pm->D-ala) (middle of chain)  (extracellular space)
   Genes: WP_067853807.1

56. Murein crosslinking transpeptidase 1B:(A2pm->A2pm) (periplasm) (MCTP1Bex)
   Two linked disacharide pentapeptide murein units (uncrosslinked, middle of chain) -> D-Alanyl-D-alanine + Two disacharide linked murein units, pentapeptide corsslinked tripeptide (A2pm->A2pm) (middle of chain)  (extracellular space)
   Genes: WP_067853807.1

57. Murein polymerizing transglycosylase 2 (three linked units) (MPTG2ex)
   Two linked disacharide pentapeptide murein units (uncrosslinked, middle of chain) + Undecaprenyl-diphospho-N-acetylmuramoyl-(N-acetylglucosamine)-L-ala-D-glu-meso-2,6-diaminopimeloyl-D-ala-D-ala -> H+ + Three linked disacharide pentapeptide murein units (uncrosslinked, middle of chain) + Undecaprenyl diphosphate  (extracellular space)
   Genes: WP_067853807.1

58. Murein crosslinking transpeptidase 1A:(A2pm->D-ala) (periplasm) (MCTP2Aex)
   Three linked disacharide pentapeptide murein units (uncrosslinked, middle of chain) -> 2 D-Alanine + Three disacharide linked murein units (pentapeptide crosslinked tetrapeptide (A2pm->D-ala) tetrapeptide corsslinked tetrapeptide (A2pm->D-ala)) (middle of chain)  (extracellular space)
   Genes: WP_067853807.1

59. O-antigen Acetyl-Transferase (OACT)
   Acetyl-CoA + Undecaprenyl diphosphate galactose-rhamnose-mannose-abequose -> CoA + Undecaprenyl diphosphate galactose-rhamnose-mannose-abequose-acetyl  (cytosol)

60. Undecaprenyl-diphosphatase (UDCPDP)
   H2O + Undecaprenyl diphosphate -> H+ + Phosphate + Undecaprenyl phosphate  (cytosol)
   Genes: WP_067857522.1